# Lysine biosynthesis - Iamia majanohamensis
KEGG pathway ima00300
Organism: Iamia majanohamensis (Prokaryotes > Bacteria > Actinomycetota > Iamia)
Genes are placed on KEGG's reference pathway by orthology. The organism may not use every step.
Class: Metabolism > Amino acid metabolism

[Lysine biosynthesis, succinyl-DAP pathway, aspartate => lysine (module M00016, partly present)]
1) L-Aspartate => 4-Phospho-L-aspartate. ATP + L-Aspartate <=> ADP + 4-Phospho-L-aspartate (R00480, EC 2.7.2.4). Catalysed by aspartate kinase: PO878_01545.
2) 4-Phospho-L-aspartate => L-Aspartate 4-semialdehyde. L-Aspartate 4-semialdehyde + Orthophosphate + NADP+ <=> 4-Phospho-L-aspartate + NADPH + H+ (R02291, EC 1.2.1.11). Catalysed by aspartate-semialdehyde dehydrogenase: PO878_01555.
3) L-Aspartate 4-semialdehyde => (2S,4S)-4-Hydroxy-2,3,4,5-tetrahydrodipicolinate. L-Aspartate 4-semialdehyde + Pyruvate <=> (2S,4S)-4-Hydroxy-2,3,4,5-tetrahydrodipicolinate + H2O (R10147, EC 4.3.3.7). Catalysed by 4-hydroxy-tetrahydrodipicolinate synthase: dapA (PO878_12870).
4) (2S,4S)-4-Hydroxy-2,3,4,5-tetrahydrodipicolinate => 2,3,4,5-Tetrahydrodipicolinate. 2,3,4,5-Tetrahydrodipicolinate + NAD+ + H2O <=> (2S,4S)-4-Hydroxy-2,3,4,5-tetrahydrodipicolinate + NADH + H+ (R04198, EC 1.17.1.8). Catalysed by 4-hydroxy-tetrahydrodipicolinate reductase: dapB (PO878_12900). Alternatively: 2,3,4,5-Tetrahydrodipicolinate + NADP+ + H2O <=> (2S,4S)-4-Hydroxy-2,3,4,5-tetrahydrodipicolinate + NADPH + H+ (R04199, EC 1.17.1.8). Catalysed by 4-hydroxy-tetrahydrodipicolinate reductase: dapB.
5) 2,3,4,5-Tetrahydrodipicolinate => N-Succinyl-2-L-amino-6-oxoheptanedioate. Succinyl-CoA + 2,3,4,5-Tetrahydrodipicolinate + H2O <=> CoA + N-Succinyl-2-L-amino-6-oxoheptanedioate (R04365, EC 2.3.1.117). Catalysed by 2,3,4,5-tetrahydropyridine-2,6-dicarboxylate N-succinyltransferase: PO878_12675.
6) N-Succinyl-2-L-amino-6-oxoheptanedioate <=> N-Succinyl-LL-2,6-diaminoheptanedioate. N-Succinyl-LL-2,6-diaminoheptanedioate + 2-Oxoglutarate <=> N-Succinyl-2-L-amino-6-oxoheptanedioate + L-Glutamate (R04475, EC 2.6.1.17). Catalysed by acetylornithine/N-succinyldiaminopimelate aminotransferase: PO878_11440; N-succinyldiaminopimelate aminotransferase: PO878_02430.
7) N-Succinyl-LL-2,6-diaminoheptanedioate => LL-2,6-Diaminoheptanedioate. N-Succinyl-LL-2,6-diaminoheptanedioate + H2O <=> Succinate + LL-2,6-Diaminoheptanedioate (R02734, EC 3.5.1.18). Catalysed by succinyl-diaminopimelate desuccinylase: dapE (PO878_12670).
8) LL-2,6-Diaminoheptanedioate <=> meso-2,6-Diaminoheptanedioate. Reaction R02735. No gene is listed for this step.
9) meso-2,6-Diaminoheptanedioate => L-Lysine. meso-2,6-Diaminoheptanedioate <=> L-Lysine + CO2 (R00451, EC 4.1.1.20). Catalysed by diaminopimelate decarboxylase: lysA (PO878_03270).

[Further reactions]
  meso-2,6-Diaminoheptanedioate => UDP-N-acetylmuramoyl-L-alanyl-gamma-D-glutamyl-meso-2,6-diaminopimelate. ATP + UDP-N-acetylmuramoyl-L-alanyl-D-glutamate + meso-2,6-Diaminoheptanedioate <=> ADP + Orthophosphate + UDP-N-acetylmuramoyl-L-alanyl-gamma-D-glutamyl-meso-2,6-diaminopimelate (R02788, EC 6.3.2.13). Catalysed by UDP-N-acetylmuramoyl-L-alanyl-D-glutamate--2,6-diaminopimelate ligase: PO878_12020.
  UDP-N-acetylmuramoyl-L-alanyl-gamma-D-glutamyl-meso-2,6-diaminopimelate => UDP-N-acetylmuramoyl-L-alanyl-D-glutamyl-6-carboxy-L-lysyl-D-alanyl-D-alanine. ATP + UDP-N-acetylmuramoyl-L-alanyl-gamma-D-glutamyl-meso-2,6-diaminopimelate + D-Alanyl-D-alanine <=> ADP + Orthophosphate + UDP-N-acetylmuramoyl-L-alanyl-D-glutamyl-6-carboxy-L-lysyl-D-alanyl-D-alanine (R04617, EC 6.3.2.10). Catalysed by UDP-N-acetylmuramoyl-tripeptide--D-alanyl-D-alanine ligase: murF (PO878_08015).
  L-Homoserine <=> L-Aspartate 4-semialdehyde. L-Homoserine + NAD+ <=> L-Aspartate 4-semialdehyde + NADH + H+ (R01773, EC 1.1.1.3). Catalysed by homoserine dehydrogenase: PO878_03285.
  L-Homoserine <=> L-Aspartate 4-semialdehyde. L-Homoserine + NADP+ <=> L-Aspartate 4-semialdehyde + NADPH + H+ (R01775, EC 1.1.1.3). Catalysed by homoserine dehydrogenase: PO878_03285.
